EMBL GEMs Natranaerobius thermophilus JW NM WN LF: Anaplerotic Reactions
Organism: Natranaerobius thermophilus JW NM WN LF
5 reactions and 6 genes.
The model file names no subsystems; reactions are grouped by the subsystem or pathway that their identifiers have in BiGG, VMH, KEGG or MetaCyc, so a group may be only a fragment of its pathway.

reaction | equation | compartment | EC | gene rule | PMID
ME1: Malic enzyme (NAD) | L-Malate + NAD+ => CO2 + NADH + Pyruvate | cytosol | 1.1.1.39 | WP_041367878.1 | -
ME2: Malic enzyme (NADP) | L-Malate + NADP+ => CO2 + NADPH + Pyruvate | cytosol | 1.1.1.40 | WP_041367878.1 | -
PPA: Inorganic diphosphatase | H2O + Diphosphate => H+ + 2 Phosphate | cytosol | 3.6.1.1 | WP_012446559.1 or WP_012447708.1 or WP_012448041.1 or WP_083762601.1 | -
PPA2: Inorganic triphosphatase | H2O + Inorganic triphosphate => H+ + Phosphate + Diphosphate | cytosol | 3.6.1.25 | WP_012448041.1 or WP_083762601.1 | -
PPCK: Phosphoenolpyruvate carboxykinase | ATP + Oxaloacetate => ADP + CO2 + Phosphoenolpyruvate | cytosol | 4.1.1.49 | WP_012448311.1 | -

Genes: WP_041367878.1, WP_012446559.1, WP_012447708.1, WP_012448041.1, WP_083762601.1, WP_012448311.1